Organism: Salix purpurea
Source: PlantRegMap
Method: promoter scan with the factor's binding motif, no further support

Genes with the motif in their promoter (708):
SapurV1A.0001s1650, SapurV1A.0001s2040, SapurV1A.0001s2090, SapurV1A.0001s2100, SapurV1A.0004s0580, SapurV1A.0004s0590, SapurV1A.0004s0970, SapurV1A.0005s0620, SapurV1A.0005s0770, SapurV1A.0005s1330, SapurV1A.0006s1190, SapurV1A.0006s1360, SapurV1A.0007s0280, SapurV1A.0007s0300, SapurV1A.0008s0010, SapurV1A.0009s0220, SapurV1A.0009s0780, SapurV1A.0010s0470, SapurV1A.0010s0640, SapurV1A.0010s1170, SapurV1A.0010s1230, SapurV1A.0011s0620, SapurV1A.0012s0490, SapurV1A.0013s0200, SapurV1A.0013s0780,
SapurV1A.0013s1080, SapurV1A.0014s0700, SapurV1A.0014s0910, SapurV1A.0014s1090, SapurV1A.0014s1280, SapurV1A.0015s0420, SapurV1A.0015s0670, SapurV1A.0016s0140, SapurV1A.0016s0630, SapurV1A.0016s0910, SapurV1A.0017s0400, SapurV1A.0018s0080, SapurV1A.0018s0120, SapurV1A.0018s0270, SapurV1A.0018s0870, SapurV1A.0019s0350, SapurV1A.0020s0650, SapurV1A.0021s0650, SapurV1A.0021s0660, SapurV1A.0021s0860, SapurV1A.0023s0680, SapurV1A.0024s0160, SapurV1A.0024s0660, SapurV1A.0024s0730, SapurV1A.0024s0840,
SapurV1A.0025s0080, SapurV1A.0025s0280, SapurV1A.0025s0470, SapurV1A.0025s0570, SapurV1A.0025s0780, SapurV1A.0026s0250, SapurV1A.0026s0340, SapurV1A.0028s0640, SapurV1A.0031s0160, SapurV1A.0035s0350, SapurV1A.0036s1030, SapurV1A.0037s0490, SapurV1A.0039s0240, SapurV1A.0041s0090, SapurV1A.0042s0640, SapurV1A.0043s0670, SapurV1A.0043s0700, SapurV1A.0043s0710, SapurV1A.0044s0270, SapurV1A.0045s0180, SapurV1A.0047s0410, SapurV1A.0047s0450, SapurV1A.0048s0650, SapurV1A.0050s0100, SapurV1A.0050s0570,
SapurV1A.0052s0730, SapurV1A.0053s0180, SapurV1A.0053s0260, SapurV1A.0054s0430, SapurV1A.0055s0170, SapurV1A.0055s0440, SapurV1A.0056s0330, SapurV1A.0056s0640, SapurV1A.0056s0660, SapurV1A.0057s0070, SapurV1A.0057s0120, SapurV1A.0058s0640, SapurV1A.0059s0150, SapurV1A.0063s0630, SapurV1A.0064s0340, SapurV1A.0065s0410, SapurV1A.0066s0020, SapurV1A.0066s0110, SapurV1A.0070s0130, SapurV1A.0070s0140, SapurV1A.0070s0730, SapurV1A.0071s0380, SapurV1A.0072s0080, SapurV1A.0074s0310, SapurV1A.0076s0440,
SapurV1A.0077s0270, SapurV1A.0078s0420, SapurV1A.0079s0060, SapurV1A.0080s0300, SapurV1A.0081s0300, SapurV1A.0081s0640, SapurV1A.0081s0710, SapurV1A.0082s0050, SapurV1A.0082s0190, SapurV1A.0082s0410, SapurV1A.0085s0270, SapurV1A.0085s0360, SapurV1A.0086s0500, SapurV1A.0086s0570, SapurV1A.0087s0260, SapurV1A.0090s0030, SapurV1A.0090s0050, SapurV1A.0090s0670, SapurV1A.0091s0110, SapurV1A.0091s0310, SapurV1A.0091s0350, SapurV1A.0093s0250, SapurV1A.0095s0010, SapurV1A.0095s0190, SapurV1A.0095s0200,
SapurV1A.0095s0690, SapurV1A.0098s0490, SapurV1A.0099s0010, SapurV1A.0100s0210, SapurV1A.0100s0250, SapurV1A.0101s0130, SapurV1A.0101s0310, SapurV1A.0101s0320, SapurV1A.0106s0350, SapurV1A.0107s0150, SapurV1A.0107s0180, SapurV1A.0107s0210, SapurV1A.0108s0240, SapurV1A.0110s0360, SapurV1A.0113s0050, SapurV1A.0117s0070, SapurV1A.0117s0140, SapurV1A.0117s0300, SapurV1A.0118s0360, SapurV1A.0119s0010, SapurV1A.0120s0360, SapurV1A.0122s0440, SapurV1A.0123s0040, SapurV1A.0126s0140, SapurV1A.0132s0100,
SapurV1A.0138s0080, SapurV1A.0138s0100, SapurV1A.0143s0130, SapurV1A.0143s0190, SapurV1A.0143s0270, SapurV1A.0143s0310, SapurV1A.0145s0020, SapurV1A.0148s0070, SapurV1A.0149s0140, SapurV1A.0149s0280, SapurV1A.0149s0480, SapurV1A.0149s0520, SapurV1A.0154s0220, SapurV1A.0154s0230, SapurV1A.0155s0030, SapurV1A.0156s0020, SapurV1A.0158s0050, SapurV1A.0158s0160, SapurV1A.0158s0530, SapurV1A.0162s0340, SapurV1A.0164s0200, SapurV1A.0165s0140, SapurV1A.0166s0230, SapurV1A.0167s0250, SapurV1A.0167s0450,
SapurV1A.0168s0310, SapurV1A.0169s0230, SapurV1A.0173s0100, SapurV1A.0176s0020, SapurV1A.0177s0200, SapurV1A.0180s0320, SapurV1A.0183s0140, SapurV1A.0183s0220, SapurV1A.0185s0040, SapurV1A.0186s0110, SapurV1A.0186s0450, SapurV1A.0186s0560, SapurV1A.0187s0190, SapurV1A.0188s0040, SapurV1A.0188s0540, SapurV1A.0189s0070, SapurV1A.0189s0190, SapurV1A.0190s0010, SapurV1A.0190s0270, SapurV1A.0191s0400, SapurV1A.0194s0090, SapurV1A.0199s0140, SapurV1A.0201s0050, SapurV1A.0202s0120, SapurV1A.0202s0280,
SapurV1A.0204s0170, SapurV1A.0205s0020, SapurV1A.0205s0360, SapurV1A.0205s0370, SapurV1A.0206s0410, SapurV1A.0207s0110, SapurV1A.0207s0190, SapurV1A.0208s0080, SapurV1A.0208s0190, SapurV1A.0214s0180, SapurV1A.0214s0280, SapurV1A.0215s0340, SapurV1A.0218s0100, SapurV1A.0219s0230, SapurV1A.0221s0160, SapurV1A.0222s0020, SapurV1A.0226s0130, SapurV1A.0227s0120, SapurV1A.0228s0290, SapurV1A.0229s0030, SapurV1A.0229s0120, SapurV1A.0230s0160, SapurV1A.0234s0190, SapurV1A.0236s0170, SapurV1A.0237s0090,
SapurV1A.0237s0170, SapurV1A.0241s0270, SapurV1A.0243s0320, SapurV1A.0243s0420, SapurV1A.0247s0100, SapurV1A.0247s0140, SapurV1A.0251s0210, SapurV1A.0251s0270, SapurV1A.0252s0130, SapurV1A.0253s0210, SapurV1A.0256s0050, SapurV1A.0256s0100, SapurV1A.0256s0260, SapurV1A.0258s0130, SapurV1A.0261s0020, SapurV1A.0263s0280, SapurV1A.0266s0020, SapurV1A.0266s0030, SapurV1A.0267s0360, SapurV1A.0268s0260, SapurV1A.0270s0060, SapurV1A.0275s0010, SapurV1A.0276s0220, SapurV1A.0277s0050, SapurV1A.0278s0230,
SapurV1A.0279s0230, SapurV1A.0279s0250, SapurV1A.0281s0120, SapurV1A.0281s0300, SapurV1A.0282s0080, SapurV1A.0286s0180, SapurV1A.0289s0340, SapurV1A.0297s0150, SapurV1A.0300s0010, SapurV1A.0305s0170, SapurV1A.0306s0310, SapurV1A.0309s0050, SapurV1A.0312s0160, SapurV1A.0312s0230, SapurV1A.0316s0160, SapurV1A.0317s0180, SapurV1A.0317s0400, SapurV1A.0320s0010, SapurV1A.0322s0060, SapurV1A.0322s0200, SapurV1A.0323s0100, SapurV1A.0324s0110, SapurV1A.0325s0060, SapurV1A.0327s0200, SapurV1A.0331s0170,
SapurV1A.0333s0100, SapurV1A.0336s0040, SapurV1A.0338s0010, SapurV1A.0338s0220, SapurV1A.0341s0060, SapurV1A.0343s0110, SapurV1A.0345s0100, SapurV1A.0347s0040, SapurV1A.0351s0080, SapurV1A.0352s0050, SapurV1A.0353s0210, SapurV1A.0353s0250, SapurV1A.0354s0180, SapurV1A.0355s0040, SapurV1A.0356s0050, SapurV1A.0358s0040, SapurV1A.0359s0090, SapurV1A.0359s0100, SapurV1A.0359s0110, SapurV1A.0359s0250, SapurV1A.0359s0330, SapurV1A.0359s0350, SapurV1A.0361s0110, SapurV1A.0361s0140, SapurV1A.0361s0270,
SapurV1A.0363s0110, SapurV1A.0365s0090, SapurV1A.0365s0170, SapurV1A.0367s0140, SapurV1A.0367s0170, SapurV1A.0367s0180, SapurV1A.0369s0120, SapurV1A.0371s0070, SapurV1A.0371s0210, SapurV1A.0371s0300, SapurV1A.0371s0350, SapurV1A.0372s0210, SapurV1A.0374s0310, SapurV1A.0375s0150, SapurV1A.0376s0120, SapurV1A.0376s0250, SapurV1A.0377s0170, SapurV1A.0382s0300, SapurV1A.0384s0200, SapurV1A.0384s0250, SapurV1A.0394s0110, SapurV1A.0394s0310, SapurV1A.0398s0100, SapurV1A.0401s0210, SapurV1A.0402s0140,
SapurV1A.0404s0250, SapurV1A.0405s0070, SapurV1A.0405s0140, SapurV1A.0406s0230, SapurV1A.0408s0070, SapurV1A.0411s0180, SapurV1A.0412s0160, SapurV1A.0415s0030, SapurV1A.0418s0250, SapurV1A.0420s0130, SapurV1A.0420s0200, SapurV1A.0425s0270, SapurV1A.0430s0240, SapurV1A.0435s0100, SapurV1A.0435s0130, SapurV1A.0439s0030, SapurV1A.0439s0170, SapurV1A.0439s0210, SapurV1A.0444s0210, SapurV1A.0445s0230, SapurV1A.0446s0060, SapurV1A.0448s0010, SapurV1A.0450s0020, SapurV1A.0453s0050, SapurV1A.0453s0060,
SapurV1A.0458s0150, SapurV1A.0459s0020, SapurV1A.0459s0150, SapurV1A.0462s0070, SapurV1A.0468s0230, SapurV1A.0468s0240, SapurV1A.0470s0010, SapurV1A.0470s0020, SapurV1A.0470s0030, SapurV1A.0470s0040, SapurV1A.0470s0160, SapurV1A.0474s0140, SapurV1A.0476s0130, SapurV1A.0478s0050, SapurV1A.0493s0280, SapurV1A.0494s0190, SapurV1A.0496s0090, SapurV1A.0498s0200, SapurV1A.0505s0150, SapurV1A.0508s0110, SapurV1A.0508s0150, SapurV1A.0508s0220, SapurV1A.0510s0060, SapurV1A.0514s0170, SapurV1A.0514s0220,
SapurV1A.0519s0060, SapurV1A.0521s0050, SapurV1A.0522s0080, SapurV1A.0523s0040, SapurV1A.0525s0010, SapurV1A.0525s0130, SapurV1A.0527s0080, SapurV1A.0527s0100, SapurV1A.0528s0010, SapurV1A.0529s0100, SapurV1A.0532s0030, SapurV1A.0532s0040, SapurV1A.0532s0050, SapurV1A.0532s0120, SapurV1A.0533s0120, SapurV1A.0535s0020, SapurV1A.0535s0140, SapurV1A.0537s0090, SapurV1A.0537s0150, SapurV1A.0542s0060, SapurV1A.0542s0090, SapurV1A.0543s0050, SapurV1A.0544s0250, SapurV1A.0546s0100, SapurV1A.0546s0110,
SapurV1A.0547s0020, SapurV1A.0553s0120, SapurV1A.0554s0310, SapurV1A.0557s0080, SapurV1A.0557s0270, SapurV1A.0559s0020, SapurV1A.0559s0030, SapurV1A.0561s0270, SapurV1A.0561s0290, SapurV1A.0564s0030, SapurV1A.0570s0140, SapurV1A.0576s0010, SapurV1A.0579s0060, SapurV1A.0592s0050, SapurV1A.0602s0120, SapurV1A.0603s0080, SapurV1A.0606s0010, SapurV1A.0606s0140, SapurV1A.0606s0150, SapurV1A.0608s0120, SapurV1A.0609s0170, SapurV1A.0611s0050, SapurV1A.0616s0100, SapurV1A.0618s0070, SapurV1A.0618s0080,
SapurV1A.0618s0110, SapurV1A.0619s0090, SapurV1A.0620s0070, SapurV1A.0620s0170, SapurV1A.0622s0130, SapurV1A.0632s0140, SapurV1A.0635s0040, SapurV1A.0636s0150, SapurV1A.0640s0110, SapurV1A.0649s0070, SapurV1A.0665s0070, SapurV1A.0667s0050, SapurV1A.0667s0070, SapurV1A.0670s0140, SapurV1A.0670s0210, SapurV1A.0672s0090, SapurV1A.0675s0070, SapurV1A.0676s0130, SapurV1A.0676s0170, SapurV1A.0679s0020, SapurV1A.0680s0040, SapurV1A.0694s0030, SapurV1A.0698s0050, SapurV1A.0698s0060, SapurV1A.0699s0270,
SapurV1A.0708s0080, SapurV1A.0715s0110, SapurV1A.0718s0060, SapurV1A.0722s0080, SapurV1A.0722s0160, SapurV1A.0723s0110, SapurV1A.0730s0160, SapurV1A.0734s0100, SapurV1A.0735s0050, SapurV1A.0737s0050, SapurV1A.0746s0010, SapurV1A.0751s0160, SapurV1A.0754s0030, SapurV1A.0754s0110, SapurV1A.0758s0060, SapurV1A.0762s0030, SapurV1A.0769s0100, SapurV1A.0781s0120, SapurV1A.0788s0020, SapurV1A.0790s0180, SapurV1A.0794s0020, SapurV1A.0799s0130, SapurV1A.0801s0160, SapurV1A.0803s0110, SapurV1A.0810s0190,
SapurV1A.0812s0060, SapurV1A.0828s0010, SapurV1A.0829s0110, SapurV1A.0846s0090, SapurV1A.0850s0010, SapurV1A.0850s0030, SapurV1A.0853s0010, SapurV1A.0861s0150, SapurV1A.0862s0130, SapurV1A.0862s0250, SapurV1A.0872s0030, SapurV1A.0874s0030, SapurV1A.0885s0050, SapurV1A.0885s0110, SapurV1A.0885s0120, SapurV1A.0887s0020, SapurV1A.0889s0010, SapurV1A.0894s0030, SapurV1A.0894s0050, SapurV1A.0896s0040, SapurV1A.0899s0190, SapurV1A.0908s0020, SapurV1A.0910s0220, SapurV1A.0919s0100, SapurV1A.0920s0130,
SapurV1A.0923s0180, SapurV1A.0924s0040, SapurV1A.0924s0100, SapurV1A.0927s0090, SapurV1A.0928s0100, SapurV1A.0929s0050, SapurV1A.0933s0010, SapurV1A.0933s0130, SapurV1A.0936s0040, SapurV1A.0937s0170, SapurV1A.0948s0030, SapurV1A.0955s0010, SapurV1A.0957s0140, SapurV1A.0961s0030, SapurV1A.0970s0070, SapurV1A.0975s0060, SapurV1A.0977s0130, SapurV1A.0983s0010, SapurV1A.0983s0060, SapurV1A.1001s0050, SapurV1A.1007s0030, SapurV1A.1009s0040, SapurV1A.1022s0070, SapurV1A.1033s0040, SapurV1A.1034s0060,
SapurV1A.1034s0070, SapurV1A.1040s0080, SapurV1A.1070s0020, SapurV1A.1070s0100, SapurV1A.1070s0110, SapurV1A.1076s0040, SapurV1A.1081s0020, SapurV1A.1081s0090, SapurV1A.1088s0080, SapurV1A.1101s0040, SapurV1A.1107s0090, SapurV1A.1110s0120, SapurV1A.1111s0050, SapurV1A.1124s0070, SapurV1A.1128s0110, SapurV1A.1129s0060, SapurV1A.1134s0070, SapurV1A.1147s0050, SapurV1A.1148s0050, SapurV1A.1153s0030, SapurV1A.1155s0060, SapurV1A.1159s0010, SapurV1A.1159s0040, SapurV1A.1190s0060, SapurV1A.1190s0080,
SapurV1A.1191s0030, SapurV1A.1191s0040, SapurV1A.1202s0100, SapurV1A.1203s0020, SapurV1A.1220s0080, SapurV1A.1225s0080, SapurV1A.1225s0130, SapurV1A.1227s0040, SapurV1A.1229s0040, SapurV1A.1231s0030, SapurV1A.1231s0040, SapurV1A.1247s0050, SapurV1A.1249s0100, SapurV1A.1255s0120, SapurV1A.1256s0040, SapurV1A.1283s0020, SapurV1A.1286s0030, SapurV1A.1290s0120, SapurV1A.1291s0020, SapurV1A.1303s0040, SapurV1A.1323s0040, SapurV1A.1324s0010, SapurV1A.1337s0020, SapurV1A.1337s0030, SapurV1A.1347s0040,
SapurV1A.1353s0050, SapurV1A.1355s0010, SapurV1A.1357s0060, SapurV1A.1375s0060, SapurV1A.1381s0020, SapurV1A.1383s0010, SapurV1A.1396s0020, SapurV1A.1397s0010, SapurV1A.1413s0030, SapurV1A.1429s0060, SapurV1A.1436s0050, SapurV1A.1437s0010, SapurV1A.1444s0020, SapurV1A.1452s0020, SapurV1A.1453s0020, SapurV1A.1455s0050, SapurV1A.1457s0070, SapurV1A.1464s0060, SapurV1A.1464s0100, SapurV1A.1470s0090, SapurV1A.1472s0020, SapurV1A.1492s0040, SapurV1A.1514s0040, SapurV1A.1533s0030, SapurV1A.1535s0020,
SapurV1A.1545s0090, SapurV1A.1558s0020, SapurV1A.1571s0100, SapurV1A.1603s0070, SapurV1A.1606s0040, SapurV1A.1622s0070, SapurV1A.1631s0030, SapurV1A.1634s0030, SapurV1A.1637s0020, SapurV1A.1637s0050, SapurV1A.1668s0060, SapurV1A.1668s0070, SapurV1A.1688s0020, SapurV1A.1720s0040, SapurV1A.1733s0010, SapurV1A.1761s0060, SapurV1A.1762s0020, SapurV1A.1765s0050, SapurV1A.1773s0020, SapurV1A.1781s0020, SapurV1A.1785s0020, SapurV1A.1797s0010, SapurV1A.1836s0090, SapurV1A.1864s0010, SapurV1A.1875s0030,
SapurV1A.1879s0040, SapurV1A.1897s0010, SapurV1A.1928s0030, SapurV1A.1971s0020, SapurV1A.1977s0030, SapurV1A.2008s0030, SapurV1A.2009s0030, SapurV1A.2009s0050, SapurV1A.2016s0050, SapurV1A.2041s0020, SapurV1A.2041s0040, SapurV1A.2067s0010, SapurV1A.2069s0060, SapurV1A.2070s0010, SapurV1A.2073s0010, SapurV1A.2109s0010, SapurV1A.2115s0010, SapurV1A.2129s0030, SapurV1A.2162s0020, SapurV1A.2177s0010, SapurV1A.2208s0010, SapurV1A.2223s0010, SapurV1A.2225s0020, SapurV1A.2241s0020, SapurV1A.2250s0020,
SapurV1A.2268s0010, SapurV1A.2311s0030, SapurV1A.2345s0030, SapurV1A.2371s0010, SapurV1A.2391s0020, SapurV1A.2412s0050, SapurV1A.2466s0010, SapurV1A.2569s0030, SapurV1A.2582s0020, SapurV1A.2658s0010, SapurV1A.2662s0030, SapurV1A.2688s0010, SapurV1A.2750s0010, SapurV1A.2777s0030, SapurV1A.2801s0010, SapurV1A.2826s0010, SapurV1A.2847s0030, SapurV1A.2892s0010, SapurV1A.2897s0010, SapurV1A.3024s0010, SapurV1A.3037s0010, SapurV1A.3074s0020, SapurV1A.3083s0010, SapurV1A.3192s0010, SapurV1A.3209s0030,
SapurV1A.3213s0010, SapurV1A.3352s0010, SapurV1A.3396s0020, SapurV1A.3406s0010, SapurV1A.3435s0010, SapurV1A.3446s0010, SapurV1A.3486s0010, SapurV1A.3567s0030, SapurV1A.3579s0010, SapurV1A.3681s0010, SapurV1A.3762s0020, SapurV1A.3762s0030, SapurV1A.3804s0010, SapurV1A.4142s0010, SapurV1A.4234s0010, SapurV1A.4322s0010, SapurV1A.4426s0010, SapurV1A.4772s0010, SapurV1A.4845s0010, SapurV1A.4879s0010, SapurV1A.5075s0010, SapurV1A.5112s0010, SapurV1A.5173s0010, SapurV1A.5312s0010, SapurV1A.5381s0020,
SapurV1A.5427s0010, SapurV1A.5433s0010, SapurV1A.6167s0010, SapurV1A.6400s0010, SapurV1A.6502s0010, SapurV1A.6841s0010, SapurV1A.8224s0010, SapurV1A.9120s0010

Regulon: SapurV1A.0215s0230 targets
